MapMan bin: Solute transport > porins > outer membrane porin (OEP24)
Species: Oropetium thomaeum
Database: MapMan bin assignment (PLAZA 5.0)
Identifier: 24.4.4
Parent bin: Solute transport > porins

Genes assigned to this bin (2):
- Ot_Chr4_g23581
- Ot_Chr4_g23582
